MapMan bin: Protein modification > lipidation > N-terminal myristoylation
Species: Erigeron canadensis
Database: MapMan bin assignment (PLAZA 5.0)
Identifier: 18.3.1
Parent bin: Protein modification > lipidation
Child terms with annotated genes: Protein modification > lipidation > N-terminal myristoylation > N-myristoyltransferase (1)

Protein modification > lipidation > N-terminal myristoylation > N-myristoyltransferase (1):
- ECA236G2346
